Fatty acid biosynthesis in Bacteroides ilei (metagenomic species pangenome msp_1229)
Subsystem of Gut microbiome atlas model msp_1229, a genome-scale metabolic model of Bacteroides ilei (metagenomic species pangenome msp_1229). It holds 47 reactions.
The model file names no subsystems; reactions are grouped by the subsystem or pathway that their identifiers have in BiGG, VMH, KEGG or MetaCyc, so a group may be only a fragment of its pathway.

reaction | equation | compartment | EC | gene rule | PMID
rxn00533: Acetyl-CoA:carbon-dioxide ligase (ADP-forming) | ATP + Acetyl-CoA + H2CO3 <-> ADP + Phosphate + H+ + Malonyl-CoA | cytosol | 6.4.1.2 | - | -
rxn05465: malonyl-ACP:[acyl-carrier-protein] transferase | Malonyl-CoA + ACP <-> CoA + Malonyl-acyl-carrierprotein- | cytosol | 2.3.1.0, 2.3.1.39, 2.3.1.85, 2.3.1.86 | - | -
rxn05343: Octanoyl-[acyl-carrier protein]:malonyl-[acyl-carrier-protein] | H+ + Octanoyl-ACP + Malonyl-acyl-carrierprotein- -> CO2 + 3-oxodecanoyl-acp + ACP | cytosol | 2.3.1.41, 2.3.1.85, 2.3.1.86, 2.3.1.179, 2.3.1.180 | - | -
rxn05338: (3R)-3-Hydroxydecanoyl-[acyl-carrier-protein]:NADP+ oxidoreductase | NADPH + H+ + 3-oxodecanoyl-acp -> NADP + (R)-3-Hydroxydecanoyl-[acyl-carrier protein] | cytosol | 1.1.1.100, 2.3.1.85, 2.3.1.86 | - | -
rxn05333: (3R)-3-Hydroxybutanoyl-[acyl-carrier-protein] hydro-lyase | (R)-3-Hydroxydecanoyl-[acyl-carrier protein] <-> H2O + (2E)-Decenoyl-[acp] | cytosol | 2.3.1.85, 2.3.1.86, 4.2.1.58, 4.2.1.60, 4.2.1.61 | - | -
rxn05327: Decanoyl-[acyl-carrier protein]:malonyl-CoA | NADH + H+ + (2E)-Decenoyl-[acp] -> NAD + Decanoyl-ACP | cytosol | 1.3.1.9, 2.3.1.86 | - | -
rxn05348: Decanoyl-[acyl-carrier protein]:malonyl-[acyl-carrier-protein] | H+ + Decanoyl-ACP + Malonyl-acyl-carrierprotein- -> CO2 + 3-oxododecanoyl-acp + ACP | cytosol | 2.3.1.41, 2.3.1.85, 2.3.1.86, 2.3.1.179, 2.3.1.180 | - | -
rxn05340: (3R)-3-Hydroxydodecanoyl-[acyl-carrier-protein]:NADP+ oxidoreductase | NADPH + H+ + 3-oxododecanoyl-acp -> NADP + D-3-Hydroxydodecanoyl-[acp] | cytosol | 1.1.1.100, 2.3.1.85, 2.3.1.86 | - | -
rxn05331: (3R)-3-Hydroxybutanoyl-[acyl-carrier-protein] hydro-lyase | D-3-Hydroxydodecanoyl-[acp] <-> H2O + (2E)-Dodecenoyl-[acp] | cytosol | 2.3.1.85, 2.3.1.86, 4.2.1.58, 4.2.1.60, 4.2.1.61 | - | -
rxn05324: Dodecanoyl-[acyl-carrier protein]:malonyl-CoA | NADH + H+ + (2E)-Dodecenoyl-[acp] -> NAD + Dodecanoyl-ACP | cytosol | 1.3.1.9, 2.3.1.86 | - | -
rxn05345: dodecanoyl-[acyl-carrier-protein]:malonyl-[acyl-carrier-protein] | H+ + Dodecanoyl-ACP + Malonyl-acyl-carrierprotein- -> CO2 + 3-oxotetradecanoyl-acp + ACP | cytosol | 2.3.1.41, 2.3.1.85, 2.3.1.86, 2.3.1.179, 2.3.1.180 | - | -
rxn05342: (3R)-3-Hydroxytetradecanoyl-[acyl-carrier-protein]:NADP+ | NADPH + H+ + 3-oxotetradecanoyl-acp -> NADP + HMA | cytosol | 1.1.1.100, 2.3.1.85, 2.3.1.86 | - | -
rxn05335: (3R)-3-Hydroxypalmitoyl-[acyl-carrier-protein] hydro-lyase | HMA <-> H2O + (2E)-Tetradecenoyl-[acp] | cytosol | 2.3.1.85, 2.3.1.86, 4.2.1.61 | - | -
rxn05323: Tetradecanoyl-[acyl-carrier protein]:malonyl-CoA | NADH + H+ + (2E)-Tetradecenoyl-[acp] -> NAD + Myristoyl-ACP | cytosol | 1.3.1.9, 2.3.1.86 | - | -
rxn05344: Tetradecanoyl-[acyl-carrier protein]:malonyl-[acyl-carrier-protein] | H+ + Myristoyl-ACP + Malonyl-acyl-carrierprotein- -> CO2 + 3-oxohexadecanoyl-acp + ACP | cytosol | 2.3.1.41, 2.3.1.85, 2.3.1.86, 2.3.1.179, 2.3.1.180 | - | -
rxn05336: (3R)-3-Hydroxypalmitoyl-[acyl-carrier-protein]:NADP+ oxidoreductase | NADPH + H+ + 3-oxohexadecanoyl-acp -> NADP + R-3-hydroxypalmitoyl-acyl-carrierprotein- | cytosol | 1.1.1.100, 2.3.1.85, 2.3.1.86 | - | -
rxn05332: (3R)-3-Hydroxypalmitoyl-[acyl-carrier-protein] hydro-lyase | R-3-hydroxypalmitoyl-acyl-carrierprotein- <-> H2O + (2E)-Hexadecenoyl-[acp] | cytosol | 2.3.1.85, 2.3.1.86, 4.2.1.61 | - | -
rxn05328: Hexadecanoyl-[acyl-carrier protein]:malonyl-CoA | NADH + H+ + (2E)-Hexadecenoyl-[acp] -> NAD + hexadecanoyl-acp | cytosol | 1.3.1.9, 2.3.1.86 | - | -
rxn06033: Oleoyl-[acyl-carrier-protein] hydrolase | H2O + hexadecanoyl-acp -> H+ + Palmitate + ACP | cytosol | 2.3.1.85, 3.1.2.14 | - | -
rxn00947: Palmitate:CoA ligase (AMP-forming) | ATP + CoA + H+ + Palmitate -> PPi + AMP + Palmitoyl-CoA | cytosol | 6.2.1.3 | - | -
rxn05354: Hexadecanoyl-[acyl-carrier protein:malonyl-CoA | NADPH + H+ + (2E)-Hexadecenoyl-[acp] -> NADP + hexadecanoyl-acp | cytosol | 1.3.1.10, 2.3.1.85 | - | -
rxn08434: fatty-acyl-ACP hydrolase | H2O + Myristoyl-ACP -> H+ + Myristic acid + ACP | cytosol | 3.1.2.14 | - | -
rxn05351: Tetradecanoyl-[acyl-carrier protein]:malonyl-CoA | NADPH + H+ + (2E)-Tetradecenoyl-[acp] -> NADP + Myristoyl-ACP | cytosol | 1.3.1.10, 2.3.1.85 | - | -
rxn06556: Dodecanoyl-[acyl-carrier-protein] hydrolase | H2O + Dodecanoyl-ACP -> H+ + ddca + ACP | cytosol | 3.1.2.21, 3.1.2.14 | - | -
rxn05355: Dodecanoyl-[acyl-carrier protein]: malonyl-CoA | NADPH + H+ + (2E)-Dodecenoyl-[acp] -> NADP + Dodecanoyl-ACP | cytosol | 1.3.1.10, 2.3.1.85 | - | -
rxn08433: fatty-acyl-ACP hydrolase | H2O + Decanoyl-ACP -> H+ + Decanoate + ACP | cytosol | 3.1.2.14, 3.1.2.- | - | -
rxn05356: Decanoyl-[acyl-carrier protein]:malonyl-CoA | NADPH + H+ + (2E)-Decenoyl-[acp] -> NADP + Decanoyl-ACP | cytosol | 1.3.1.10, 2.3.1.85 | - | -
rxn05346: butyryl-[acyl-carrier protein]:malonyl-[acyl-carrier-protein] | H+ + Butyryl-ACP + Malonyl-acyl-carrierprotein- -> CO2 + 3-Oxohexanoyl-[acp] + ACP | cytosol | 2.3.1.41, 2.3.1.85, 2.3.1.86, 2.3.1.179, 2.3.1.180 | - | -
rxn05337: (3R)-3-Hydroxyhexanoyl-[acyl-carrier-protein]:NADP+ oxidoreductase | NADPH + H+ + 3-Oxohexanoyl-[acp] -> NADP + D-3-Hydroxyhexanoyl-[acp] | cytosol | 1.1.1.100, 2.3.1.85, 2.3.1.86 | - | -
rxn05330: (3R)-3-Hydroxybutanoyl-[acyl-carrier-protein] hydro-lyase | D-3-Hydroxyhexanoyl-[acp] <-> H2O + (2E)-Hexenoyl-[acp] | cytosol | 2.3.1.85, 2.3.1.86, 4.2.1.58 | - | -
rxn05326: Hexanoyl-[acyl-carrier protein]:malonyl-CoA | NADH + H+ + (2E)-Hexenoyl-[acp] -> NAD + Hexanoyl-ACP | cytosol | 1.3.1.9, 2.3.1.86 | - | -
rxn05350: hexanoyl-[acyl-carrier protein]:malonyl-[acyl-carrier-protein] | H+ + Hexanoyl-ACP + Malonyl-acyl-carrierprotein- -> CO2 + 3-oxooctanoyl-acp + ACP | cytosol | 2.3.1.41, 2.3.1.85, 2.3.1.86, 2.3.1.179, 2.3.1.180 | - | -
rxn05341: (3R)-3-Hydroxyoctanoyl-[acyl-carrier-protein]:NADP+ oxidoreductase | NADPH + H+ + 3-oxooctanoyl-acp -> NADP + (R)-3-Hydroxyoctanoyl-[acyl-carrier protein] | cytosol | 1.1.1.100, 2.3.1.85, 2.3.1.86 | - | -
rxn05334: (3R)-3-Hydroxybutanoyl-[acyl-carrier-protein] hydro-lyase | (R)-3-Hydroxyoctanoyl-[acyl-carrier protein] <-> H2O + (2E)-Octenoyl-[acp] | cytosol | 2.3.1.85, 2.3.1.86, 4.2.1.58, 4.2.1.59, 4.2.1.61 | - | -
rxn05325: Octanoyl-[acyl-carrier protein]:malonyl-CoA | NADH + H+ + (2E)-Octenoyl-[acp] -> NAD + Octanoyl-ACP | cytosol | 1.3.1.9, 2.3.1.86 | - | -
rxn08438: fatty-acyl-ACP hydrolase | H2O + Octanoyl-ACP -> H+ + octanoate + ACP | cytosol | 3.1.2.14, 3.1.2.- | - | -
rxn05352: Octanoyl-[acyl-carrier protein]:malonyl-CoA | NADPH + H+ + (2E)-Octenoyl-[acp] -> NADP + Octanoyl-ACP | cytosol | 1.3.1.10, 2.3.1.85 | - | -
rxn05357: Hexanoyl-[acyl-carrier protein]:oxoacyl- and enoyl-reducing and | NADPH + H+ + (2E)-Hexenoyl-[acp] -> NADP + Hexanoyl-ACP | cytosol | 1.3.1.10, 2.3.1.85 | - | -
rxn05347: Acyl-[acyl-carrier-protein]:malonyl-[acyl-carrier-protein] | H+ + Malonyl-acyl-carrierprotein- + Acetyl-ACP -> CO2 + Acetoacetyl-ACP + ACP | cytosol | 2.3.1.41, 2.3.1.85, 2.3.1.86, 2.3.1.179, 2.3.1.180 | - | -
rxn05339: (3R)-3-Hydroxybutanoyl-[acyl-carrier protein]:NADP+ oxidoreductase | NADP + (R)-3-Hydroxybutanoyl-[acyl-carrier protein] <-> NADPH + H+ + Acetoacetyl-ACP | cytosol | 1.1.1.100, 2.3.1.85, 2.3.1.86 | - | -
rxn05329: (3R)-3-Hydroxybutanoyl-[acyl-carrier-protein] hydro-lyase | (R)-3-Hydroxybutanoyl-[acyl-carrier protein] <-> H2O + But-2-enoyl-[acyl-carrier protein] | cytosol | 4.2.1.58 | - | -
rxn05322: Butyryl-[acyl-carrier protein]:malonyl-CoA | NADH + H+ + But-2-enoyl-[acyl-carrier protein] -> NAD + Butyryl-ACP | cytosol | 1.3.1.9, 2.3.1.86 | - | -
rxn05353: Butyryl-[acyl-carrier protein]:malonyl-CoA | NADPH + H+ + But-2-enoyl-[acyl-carrier protein] -> NADP + Butyryl-ACP | cytosol | 1.3.1.10 | - | -
rxn06251: Oleoyl-[acyl-carrier-protein] hydrolase | H2O + Octadecenoyl-ACP -> H+ + Oleate + ACP | cytosol | 3.1.2.14 | - | -
rxn07577: 3oxoacyl-acp reductase (c18:0) | NADPH + H+ + 3-Oxostearoyl-[acp] -> NADP + 3-Hydroxystearoyl-[acp] | cytosol | 1.1.1.100 | - | -
rxn07579 | NADH + H+ + (2E)-Octadecenoyl-[acp] -> NAD + Stearoyl-[acyl-carrier protein] | cytosol | 1.3.1.- | - | -
rxn09456: fatty-acyl-ACP hydrolase | H2O + Octadecanoyl-ACP -> H+ + ocdca + ACP | cytosol | 3.1.2.14 | - | -